A KEGG organism pathway
Organism: Rossellomorea aquimaris (Prokaryotes > Bacteria > Bacilli > Rossellomorea)
Genes are placed on KEGG's reference pathway by orthology. The organism may not use every step.

## Genes
* mfd (U9J35_00350): transcription-repair coupling factor [K03723; EC 5.6.2.4]
* uvrA (U9J35_19870): excinuclease ABC subunit UvrA [K03701]
* uvrB (U9J35_19875): excinuclease ABC subunit UvrB [K03702]
* uvrC (U9J35_16425): excinuclease ABC subunit UvrC [K03703]
* pcrA (U9J35_01820): DNA helicase PcrA [K03657; EC 5.6.2.4]
* U9J35_02485: UvrD-helicase domain-containing protein [K03657; EC 5.6.2.4]
* helD (U9J35_05395): RNA polymerase recycling motor HelD [K03657; EC 5.6.2.4]
* helD (U9J35_07150): RNA polymerase recycling motor HelD [K03657; EC 5.6.2.4]
* polA (U9J35_16650): DNA polymerase I [K02335; EC 2.7.7.7]
* ligA (U9J35_01825): NAD-dependent DNA ligase LigA [K01972; EC 6.5.1.2]
* U9J35_02185: ATP-dependent DNA helicase [K10844; EC 5.6.2.3]

This pathway is Nucleotide excision repair - Rossellomorea aquimaris.
KEGG pathway raz03420
Class: Genetic Information Processing > Replication and repair

Nucleotide excision repair (NER) is a mechanism to recognize and repair bulky DNA damage caused by compounds, environmental carcinogens, and exposure to UV-light. In humans hereditary defects in the NER pathway are linked to at least three diseases: xeroderma pigmentosum (XP), Cockayne syndrome (CS), and trichothiodystrophy (TTD). The repair of damaged DNA involves at least 30 polypeptides within two different sub-pathways of NER known as transcription-coupled repair (TCR-NER) and global genome repair (GGR-NER). TCR refers to the expedited repair of lesions located in the actively transcribed strand of genes by RNA polymerase II (RNAP II). In GGR-NER the first step of damage recognition involves XPC-hHR23B complex together with XPE complex (in prokaryotes, uvrAB complex). The following steps of GGR-NER and TCR-NER are similar.
